Biotin biosynthesis in Rugamonas aquatica

Class: Cofactor biosynthesis. Proteins placed by automatic annotation (unreviewed entries).

Sub-pathway: 7,8-diaminononanoate from 8-amino-7-oxononanoate (SAM route)
Step 1 of 1: adenosylmethionine--8-amino-7-oxononanoate transaminase (EC 2.6.1.62). Genes: bioA (GEV02_08765, A0A6A7MZR0)
  (8S)-8-amino-7-oxononanoate + S-adenosyl-L-methionine = S-adenosyl-4-methylsulfanyl-2-oxobutanoate + (7R,8S)-7,8-diammoniononanoate [RHEA:16861]

Sub-pathway: biotin from 7,8-diaminononanoate
Step 1 of 2: dethiobiotin synthase (EC 6.3.3.3). Genes: bioD (GEV02_08775, A0A6A7MZN9)
  (7R,8S)-7,8-diammoniononanoate + CO2 + ATP = (4R,5S)-dethiobiotin + ADP + phosphate + 3 H(+) [RHEA:15805]
Step 2 of 2: biotin synthase (EC 2.8.1.6). Genes: bioB (GEV02_08780, A0A6A7MZZ7)
  (4R,5S)-dethiobiotin + (sulfur carrier)-SH + 2 reduced [2Fe-2S]-[ferredoxin] + 2 S-adenosyl-L-methionine = (sulfur carrier)-H + biotin + 2 5'-deoxyadenosine + 2 L-methionine + 2 oxidized [2Fe-2S]-[ferredoxin] [RHEA:22060]

Not placed at a step:
Member: malonyl-[acyl-carrier protein] O-methyltransferase (EC 2.1.1.197). Genes: bioC (GEV02_04270, A0A6A7MX73)
  malonyl-[ACP] + S-adenosyl-L-methionine = malonyl-[ACP] methyl ester + S-adenosyl-L-homocysteine [RHEA:17105]
Member: 8-amino-7-oxononanoate synthase (EC 2.3.1.47). Genes: bioF (GEV02_08770, A0A6A7N000)
  6-carboxyhexanoyl-[ACP] + L-alanine + H(+) = (8S)-8-amino-7-oxononanoate + holo-[ACP] + CO2 [RHEA:42288]
